Spermidine biosynthesis in Streptomyces acidicola

Class: Amine and polyamine biosynthesis. Proteins placed by automatic annotation (unreviewed entries).

Sub-pathway: spermidine from putrescine
Step 1 of 1: spermidine synthase (EC 2.5.1.16). Genes: speE (FPZ41_25025, A0A5N8WWH6)
  S-adenosyl 3-(methylsulfanyl)propylamine + putrescine = S-methyl-5'-thioadenosine + spermidine + H(+) [RHEA:12721]
